# RNA biosynthesis > RNA polymerase II-dependent transcription > transcription co-activation > SAGA complex > SPT recruitment module

Organism: Cardamine hirsuta
Source: MapMan bin assignment (PLAZA 5.0)

RNA biosynthesis > RNA polymerase II-dependent transcription > transcription co-activation > SAGA complex > SPT recruitment module > assembly platform component TRA1 (2):
CARHR108410, CARHR244480

RNA biosynthesis > RNA polymerase II-dependent transcription > transcription co-activation > SAGA complex > SPT recruitment module > component ADA1 (5):
- CARHR117510
- CARHR239320
- CARHR241980
- CARHR280190
- CARHR284860

RNA biosynthesis > RNA polymerase II-dependent transcription > transcription co-activation > SAGA complex > SPT recruitment module > component SPT20/ADA5 (1):
- CARHR065290

RNA biosynthesis > RNA polymerase II-dependent transcription > transcription co-activation > SAGA complex > SPT recruitment module > component HAF/TAF1 (3):
- CARHR032130
- CARHR094460
- CARHR094480

RNA biosynthesis > RNA polymerase II-dependent transcription > transcription co-activation > SAGA complex > SPT recruitment module > component SPT3/TAF13 (1):
- CARHR001960

Identifier: 15.3.4.3.3
Parent bin: RNA biosynthesis > RNA polymerase II-dependent transcription > transcription co-activation > SAGA complex
Child terms with annotated genes: RNA biosynthesis > RNA polymerase II-dependent transcription > transcription co-activation > SAGA complex > SPT recruitment module > assembly platform component TRA1 (2); RNA biosynthesis > RNA polymerase II-dependent transcription > transcription co-activation > SAGA complex > SPT recruitment module > component ADA1 (5); RNA biosynthesis > RNA polymerase II-dependent transcription > transcription co-activation > SAGA complex > SPT recruitment module > component SPT20/ADA5 (1); RNA biosynthesis > RNA polymerase II-dependent transcription > transcription co-activation > SAGA complex > SPT recruitment module > component HAF/TAF1 (3); RNA biosynthesis > RNA polymerase II-dependent transcription > transcription co-activation > SAGA complex > SPT recruitment module > component SPT3/TAF13 (1)
